1891097.9 (emmamglass/ProbioticsAndWomensHealth): Fluorobenzoate degradation
Organism: Macrococcoides goetzii
3 reactions and 2 genes.
The model file names no subsystems; reactions are grouped by the subsystem or pathway that their identifiers have in BiGG, VMH, KEGG or MetaCyc, so a group may be only a fragment of its pathway.
Gene identifiers with a prefix, such as mmae:MMARE11_18790, appear to be sequence matches in KEGG and can belong to other species.

reaction | equation | compartment | EC | gene rule | PMID
rxn07908_c: 5-fluoromuconolactone lactonohydrolase | 5-Fluoromuconolactone + H2O <-> F- + 2 H+ + Maleylacetate | cytosol | 3.1.1.45 | mmae:MMARE11_18790 | -
rxn07909_c: 4-fluoromuconolactone lactonohydrolase | 4-Fluoromuconolactone + H2O <-> 2 H+ + F- + Maleylacetate | cytosol | 3.1.1.45 | mmae:MMARE11_18790 | -
rxn07904_c: 4-fluoromuconolactone lyase (decyclizing) | 4-Fluoromuconolactone -> 3-Fluoro-cis,cis-muconate + H+ | cytosol | 5.5.1.1 | gms:SOIL9_38760 | -